Carbon fixation pathways in prokaryotes - Streptomyces solicathayae
KEGG pathway ssli00720
Organism: Streptomyces solicathayae (Prokaryotes > Bacteria > Actinomycetota > Streptomyces)
Genes are placed on KEGG's reference pathway by orthology. The organism may not use every step.
Only part of this genome's gene assignments is listed here.
Class: Metabolism > Energy metabolism

[Reactions]
- (S)-Methylmalonyl-CoA => (R)-Methylmalonyl-CoA. (R)-Methylmalonyl-CoA <=> (S)-Methylmalonyl-CoA (R02765, EC 5.1.99.1). Catalysed by methylmalonyl-CoA/ethylmalonyl-CoA epimerase: mce (R2D22_11690).
- Succinate <=> Fumarate. Quinone + Succinate <=> Hydroquinone + Fumarate (R02164, EC 1.3.5.1). Catalysed by succinate dehydrogenase flavoprotein subunit: R2D22_04665.
- Fumarate <=> (S)-Malate. (S)-Malate <=> Fumarate + H2O (R01082, EC 4.2.1.2). Catalysed by fumarate hydratase, class I: R2D22_13260.
- Acetoacetyl-CoA => Acetyl-CoA. 2 Acetyl-CoA <=> CoA + Acetoacetyl-CoA (R00238, EC 2.3.1.9). Catalysed by acetyl-CoA C-acetyltransferase: R2D22_34510.
- Pyruvate => Phosphoenolpyruvate. ATP + Pyruvate + Orthophosphate <=> AMP + Phosphoenolpyruvate + Diphosphate (R00206, EC 2.7.9.1). Catalysed by pyruvate, orthophosphate dikinase: ppdK (R2D22_25155).
- Phosphoenolpyruvate => Oxaloacetate. Orthophosphate + Oxaloacetate <=> H2O + Phosphoenolpyruvate + CO2 (R00345, EC 4.1.1.31). Catalysed by phosphoenolpyruvate carboxylase: ppc (R2D22_22115).
- Succinate => Succinyl-CoA. ATP + Succinate + CoA <=> ADP + Orthophosphate + Succinyl-CoA (R00405, EC 6.2.1.5). Catalysed by succinyl-CoA synthetase alpha subunit: sucD (R2D22_14695); succinyl-CoA synthetase beta subunit: sucC (R2D22_14700).
- Isocitrate => cis-Aconitate. Isocitrate <=> cis-Aconitate + H2O (R01900, EC 4.2.1.3). Catalysed by aconitate hydratase A / 2-methylisocitrate dehydratase: acnA (R2D22_09000).
- cis-Aconitate => Citrate. Citrate <=> cis-Aconitate + H2O (R01325, EC 4.2.1.3). Catalysed by aconitate hydratase A / 2-methylisocitrate dehydratase: acnA.
- 5,10-Methylenetetrahydrofolate => 5-Methyltetrahydrofolate. 5-Methyltetrahydrofolate + NAD+ <=> 5,10-Methylenetetrahydrofolate + NADH + H+ (R07168, EC 1.5.1.54). Catalysed by methylenetetrahydrofolate reductase (NADH): metF (R2D22_27165).
- Acetyl-CoA <=> Acetyl phosphate. Acetyl-CoA + Orthophosphate <=> CoA + Acetyl phosphate (R00230, EC 2.3.1.8). Catalysed by phosphate acetyltransferase: pta (R2D22_11555).
- Acetate => Acetyl-CoA. ATP + Acetate + CoA <=> AMP + Diphosphate + Acetyl-CoA (R00235, EC 6.2.1.1). Catalysed by acetyl-CoA synthetase: R2D22_07620.

[Modules complete in this genome]
- Phosphate acetyltransferase-acetate kinase pathway, acetyl-CoA => acetate (M00579)
